trehalose degradation II (cytosolic)

Organism: Dokdonia sp. MED134
Source: GCF_000152925Cyc (gene list; steps from MetaCyc) (computationally predicted pathway/genome database)

Identifier: PWY0-1182
Pathway class: Trehalose Degradation
Part of: chitin biosynthesis
Linked pathways: α,α-trehalose -> trehalose biosynthesis I; β-D-glucose 6-phosphate -> glycolysis I (from glucose 6-phosphate)
Expected taxonomic range: Arthropoda; Fungi; Bacteria
Key reactions: trehalase
References: PMID 19725772, 2820965, 8892826, 15128531, 8444853, 1825082

Summary (from the reference record of this pathway):
General Background

There are several alternative pathways for the degradation of trehalose. Depending on the organism, trehalose may enter the cell either through a permease, in which case it remains unmodified, or it may be transported by a phosphotransferase system (PTS), resulting in the phoshorylated trehalose-6-phosphate form. Degradation then proceeds by different mechanisms: Unmodified trehalose may be degraded by a hydrolyzing trehalase (see trehalose degradation II (trehalase)), or it may be split by the action of a trehalose phosphorylase (see trehalose degradation IV and trehalose degradation V). Likewise, trehalose-6-phosphate may be either hydrolyzed by trehalose-6-phosphate hydrolase (see trehalose degradation I (low osmolarity)) or it could be attacked by a trehalose-6-phosphate phosphorylase (see trehalose degradation III).

In insects, trehalose is produced from fat body glycogen and is released into the hemolymph. In many insects, trehalose serves as an extracellular source of sugar via the action of trehalase, an enzyme widely distributed in insect tissues (reviewed in [PMID 19725772]).

About This Pathway

Trehalase enzymes hydrolyze a molecule of α,α-trehalose into two molecules of β-D-glucopyranose.

Escherichia coli K-12 can grow with trehalose as the sole carbon source, and employs different pathways for its degradation under different osmolarity conditions. Under high osmotic conditions external trehalose is hydrolyzed by periplasmic trehalase (TreA) [PMID 2820965]. The resulting glucose molecules are then transported back into the cytoplasm through the glucose PTS [PMID 1825082] (see trehalose degradation VI (periplasmic)).

A second trehalase, the cytoplasmic trehalase (TreF), is active during the transition period between high and low osmolarity. As the cells are shifting their metabolism to adjust to low osmolarity, TreF removes the internal pool of trehalose. The relatively low enzymatic activity of TreF is low enough not to compromise the biosynthesis of trehalose during high osmolarity, yet is sufficient to degrade the accumulated trehalose after the return to normal conditions, when no more biosynthesis occurrs [PMID 8892826].

This trehalose degradation pathway is also used by the yeast Saccharomyces cerevisiae. This organism also has a cytoplasmic and a periplasmic trehalase enzymes [PMID 8444853]. Nth1p, the cytoplasmic enzyme, is required for the hydrolysis of intracellular trehalose, while Ath1p, the periplasmic enzyme, hydrolyzes extracellular trehalose [PMID 15128531].

Reaction steps:
1. α,α-trehalose + H2O => β-D-glucopyranose + α-D-glucopyranose (EC 3.2.1.28; TREHALA-RXN; location: periplasm (sensu Gram-negative Bacteria), cytosol)
2. D-glucopyranose + ATP => D-glucopyranose 6-phosphate + ADP + H+ (EC 2.7.1.1, 2.7.1.2; GLUCOKIN-RXN)

Genes (1): MED134_RS11255
